Sulfur relay system - Botrytis cinerea (gray mold)
KEGG pathway bfu04122
Organism: Botrytis cinerea (gray mold) (Eukaryotes > Fungi > Ascomycetes > Leotiomycetes)
The steps and any description are KEGG's general ones. This genome's genes are matched to them by orthology.
Class: Genetic Information Processing > Folding, sorting and degradation

[Interactions and regulation (reference wiring, genes placed by orthology)]
- Bcnfs1 activates Bctum1.
- Bctum1 activates Bcuba4.
- Bcncs6 activates Bcncs2.
- Bcnfs1 activates Bcuba4.
- Bcurm1 activates Bcuba4 and Bcprx8.
- BCIN_06g04720 [MOCS2B] binds Bcuba4 and BCIN_01g03680 [MOCS2A].

[Genes]
- Bcnfs1 (BCIN_14g02720): Bcnfs1 [K04487; EC 2.8.1.7]
- Bctum1 (BCIN_01g00880): Bctum1 [K01011; EC 2.8.1.1, 2.8.1.2]
- Bcurm1 (BCIN_16g02100): Bcurm1 [K12161]
- Bcuba4 (BCIN_01g10550): Bcuba4 [K11996; EC 2.7.7.80, 2.8.1.11]
- Bcncs6 (BCIN_03g06540): Bcncs6 [K14168; EC 2.7.7.-]
- Bcncs2 (BCIN_08g04660): Bcncs2 [K14169]
- Bcprx8 (BCIN_09g03930): Bcprx8 [K14171; EC 1.11.1.24]
- BCIN_01g03680: hypothetical protein [K21232]
- BCIN_06g04720: hypothetical protein [K03635; EC 2.8.1.12]
- BCIN_10g03130: hypothetical protein [K03639; EC 4.1.99.22]
